Phosphatidylglycerol biosynthesis in Operophtera brumata

Class: Phospholipid metabolism. Proteins placed by automatic annotation (unreviewed entries).

Sub-pathway: phosphatidylglycerol from CDP-diacylglycerol
Step 1 of 2: CDP-diacylglycerol--glycerol-3-phosphate 1-phosphatidyltransferase (EC 2.7.8.5). Genes: OBRU01_07812 (A0A0L7LHX5)
  a CDP-1,2-diacyl-sn-glycerol + sn-glycerol 3-phosphate = a 1,2-diacyl-sn-glycero-3-phospho-(1'-sn-glycero-3'-phosphate) + CMP + H(+) [RHEA:12593]
